L-cysteine biosynthesis in Marmota marmota marmota

Class: Amino-acid biosynthesis. Proteins placed by automatic annotation (unreviewed entries).

Sub-pathway: L-cysteine from L-homocysteine and L-serine
Step 1 of 2: cystathionine beta-synthase (EC 4.2.1.22). Genes: CBS (A0A8C5ZBF3)
  L-homocysteine + L-serine = L,L-cystathionine + H2O [RHEA:10112]
Step 2 of 2: cystathionine gamma-lyase (EC 4.4.1.1); homocysteine desulfhydrase (EC 4.4.1.2). Genes: CTH (A0A8C6ELV1)
  L,L-cystathionine + H2O = 2-oxobutanoate + L-cysteine + NH4(+) [RHEA:14005]
  L-homoserine = 2-oxobutanoate + NH4(+) [RHEA:24923]
  L-homocysteine + H2O = 2-oxobutanoate + hydrogen sulfide + NH4(+) + H(+) [RHEA:14501]
  L-cysteine + H2O = hydrogen sulfide + pyruvate + NH4(+) + H(+) [RHEA:24931]
  L-selenocystathionine + H2O = L-selenocysteine + 2-oxobutanoate + NH4(+) [RHEA:31151]
